# Bacterial chemotaxis - Haematobacter massiliensis
KEGG pathway hml02030
Organism: Haematobacter massiliensis (Prokaryotes > Bacteria > Alphaproteobacteria > Haematobacter)
Projected from a reference pathway through KEGG orthologs, so not all of it need apply to this organism.
Class: Cellular Processes > Cell motility

Interactions and regulation (reference wiring, genes placed by orthology):
The complex of HmaOT1_13615 [fliN] + HmaOT1_04265 [fliM] + HmaOT1_06670 [fliG] acts indirectly on the complex of motA + HmaOT1_04515 [motB]/HmaOT1_06050 [motB].
Dipeptide activates HmaOT1_08460 [dppA].

Genes:
HmaOT1_08460: ABC transporter substrate-binding protein [K12368]
HmaOT1_06670: flagellar motor switch protein FliG [K02410]
HmaOT1_04265: FliM/FliN family flagellar motor switch protein [K02416]
HmaOT1_13615: FliM/FliN family flagellar motor switch protein [K02417]
motA (HmaOT1_13585): flagellar motor stator protein MotA [K02556]
HmaOT1_04515: peptidoglycan -binding protein [K02557]
HmaOT1_06050: chemotaxis protein MotB [K02557]
